EMBL GEMs Alicyclobacillus kakegawensis NBRC 103104: genome-scale metabolic model of Alicyclobacillus kakegawensis NBRC 103104
Built automatically with CarveMe from the RefSeq genome (Machado et al. 2018, PMID 30192979).

The model has 1685 reactions, 1213 metabolites and 764 genes. Metabolites by compartment: cytosol 836, extracellular space 198, periplasm 179.
The model file names no subsystems; reactions are grouped by the subsystem or pathway that their identifiers have in BiGG, VMH, KEGG or MetaCyc, so a group may be only a fragment of its pathway.

Subsystems (reactions, genes):
- Exchange and demand reactions: 201, 0
- Transport, Inner Membrane: 126, 56
- Glycerophospholipid metabolism: 123, 16
- Cofactor and Prosthetic Group Biosynthesis: 112, 99
- Cell Envelope Biosynthesis: 111, 41
- Transport: 97, 75
- Alternate Carbon Metabolism: 94, 84
- Nucleotide Salvage Pathway: 82, 46
- Transport, Outer Membrane Porin: 76, 2
- Membrane Lipid Metabolism: 52, 18
- Transport, extracellular: 35, 30
- Arginine and proline metabolism: 30, 35
- Inorganic Ion Transport and Metabolism: 28, 16
- Purine and Pyrimidine Biosynthesis: 22, 19
- Tyrosine, Tryptophan, and Phenylalanine Metabolism: 22, 24
- Amino acids and related molecules: 20, 17
- Glycolysis / Gluconeogenesis: 20, 24
- Reactions with no subsystem: 20, 18
- Valine, leucine, and isoleucine metabolism: 19, 20
- Aromatic Compounds Degradation, Toluene Pathway: 17, 7
- Transport, Outer Membrane: 16, 2
- Methionine Metabolism: 15, 10
- Threonine and Lysine Metabolism: 14, 17
- Cysteine Metabolism: 13, 14
- Citric Acid Cycle: 11, 18
- Histidine metabolism: 11, 11
- Folate Metabolism: 11, 9
- Carbohydrates and related molecules: 10, 9
- Oxidative Phosphorylation: 10, 14
- Pentose phosphate pathway: 10, 14
- Murein Biosynthesis: 10, 6
- Murein Recycling: 9, 6
- Alanine and Aspartate Metabolism: 9, 7
- Glycine and Serine Metabolism: 9, 12
- Aromatic Compound degradation: 8, 4
- Phosphate and sulfur: 8, 2
- PHAs Metabolism: 6, 1
- 4 hydroxyphenylacetate catabolism: 6, 7
- Lipids: 6, 6
- Pyruvate metabolism: 6, 5
- Vitamins and Cofactor Biosynthesis: 6, 4
- Amino Acid Metabolism: 6, 6
- Lysine metabolism: 6, 4
- Anaplerotic Reactions: 5, 7
- Nucleotide Metabolism: 4, 4
- Nitrogen metabolism: 4, 1
- Purine metabolism: 4, 2
- Methylglyoxal Metabolism: 4, 5
- Valine, leucine and isoleucine degradation: 4, 5
- Fatty Acid Metabolism: 4, 0
- Xylan Metabolism: 4, 1
- Fatty Acid Degradation: 3, 6
- Nucleotides and nucleic acids: 3, 4
- Glycerolipid metabolism: 3, 3
- Other Amino Acid Metabolism: 3, 3
- Glycine, serine and threonine metabolism: 3, 0
- Pyrimidine metabolism: 3, 4
- Fatty acid activation: 3, 3
- Fructose and mannose metabolism: 3, 6
- TCA cycle: 3, 3
- Galactose metabolism: 3, 2
- Central Metabolism: 3, 6
- Glutamate metabolism: 3, 5
- Glyoxylate and dicarboxylate metabolism: 3, 5
- Mannan Metabolism: 3, 1
- Pentose and glucuronate interconversions: 3, 3
- Glycolysis: 2, 2
- Nucleotides: 2, 2
- Coenzymes and prosthetic groups: 2, 2
- Tryptophan metabolism: 2, 2
- Sulfur metabolism: 2, 2
- Alternate Carbon and Nitrogen source, Amines and Polyamines Metabolism: 2, 1
- Butanoate metabolism: 2, 2
- cyanophycin metabolism: 2, 2
- Membrane bioenergetics: 2, 5
- Secondary transporters: 2, 1
- Folate biosynthesis: 2, 2
- Pyrimidine catabolism: 2, 1
- Riboflavin metabolism: 2, 2
- Polyprenyl Metabolism: 2, 1
- Energy Metabolism: 2, 0
- Putative Transporters: 2, 2
- Glucan Metabolism: 2, 1
- Glyoxylate Metabolism: 2, 2
- Tyrosine metabolism: 2, 4
- Glycine, serine, alanine, and threonine metabolism: 2, 2
- Mannitol Metabolism: 2, 1
- Biomass and maintenance functions: 2, 3
- Gluconeogenesis: 2, 0
- Ubiquinone and other terpenoid-quinone biosynthesis: 1, 1
- Benzoate degradation: 1, 4
- Propanoate metabolism: 1, 1
- Transport of unknown mechanism: 1, 0
- Purine metabolism (De novo): 1, 2
- Stickland Reaction: 1, 1
- 1 2 Propanediol Catabolism: 1, 0
- Redox Metabolism: 1, 2
- beta-Alanine metabolism: 1, 0
- Alanine, aspartate and glutamate metabolism: 1, 1
- Starch and sucrose metabolism: 1, 1
- Cellulose Metabolism: 1, 0
- UTP/CTP de novo Synthesis: 1, 1
- Phenylacetyl-CoA pathway: 1, 3
- Aromatic Compounds Degradation, B Ketoadipate pathway: 1, 1
- Fatty acid synthesis: 1, 0
- Methane metabolism: 1, 2
- Respiratory chain: 1, 0
- One carbon pool by folate: 1, 1
- DGLU transport: 1, 0
- Laminarine Metabolism: 1, 1
- Photosynthesis: 1, 1
- Inositol phosphate metabolism: 1, 1
- Nicotinate and nicotinamide metabolism: 1, 1
- Other: 1, 0
- NAD Metabolism: 1, 2
- Nitrite metabolism: 1, 1
- Photorespiration/Glyoxylate Degredation: 1, 1
- Aromatic Acid Breakdown: 1, 1
- Phenylalanine metabolism: 1, 0
- Vitamin B6 metabolism: 1, 1
- PEP-dependent transporter: 1, 0
- Oxidoreduction of electron transfer metabolites: 1, 1
- Sulfur Cysteine and methionine metabolism: 1, 1
- Cofactor and Prosthetic Group Metabolism: 1, 4
- Thiamine metabolism: 1, 1
- Aminosugar metabolism: 1, 1
- UREA CYCLE: 1, 3

Biomass reaction Biomass reaction: 0.000215957 10-Formyltetrahydrofolate + 0.497466 L-Alanine + 0.000215957 S-Adenosyl-L-methionine + 0.286451 L-Arginine + 0.233442 L-Asparagine + 0.233442 L-Aspartate + 52.4155 ATP + 0.00504062 Calcium + 0.00504062 Chloride + 0.000557809 Coenzyme A + 9.68419e-05 Co2+ + 0.129292 CTP + 0.000686609 Cu2+ + 0.0886878 L-Cysteine + 0.0253397 DATP + 0.0261638 DCTP + 0.0261638 DGTP + 0.0253397 DTTP + 0.000215957 Flavin adenine dinucleotide oxidized + 0.00650293 Fe2+ + 0.00756142 Fe3+ + 0.254849 L-Glutamine + 0.254849 L-Glutamate + 0.59329 Glycine + 0.208303 GTP + 47.0666 H2O + 0.0917461 L-Histidine + 0.281354 L-Isoleucine + 0.189029 Potassium + 0.436303 L-Leucine + 0.332324 L-Lysine + 0.148832 L-Methionine + 0.00840103 Magnesium + 0.000215957 5,10-Methylenetetrahydrofolate + 0.000669178 Mn2+ + 9.68419e-05 Menaquinol 8 + 0.00177318 Nicotinamide adenine dinucleotide + 0.000432883 Nicotinamide adenine dinucleotide phosphate + 0.179414 L-Phenylalanine + 0.214074 L-Proline + 0.000215957 Pyridoxal 5'-phosphate + 0.000215957 Riboflavin + 0.208977 L-Serine + 0.004201 Sulfate + 0.000215957 5,6,7,8-Tetrahydrofolate + 0.000215957 Thiamine diphosphate + 0.245675 L-Threonine + 0.0550478 L-Tryptophan + 0.133541 L-Tyrosine + 0.0968419 Undecaprenyl-diphospho-N-acetylmuramoyl-(N-acetylglucosamine)-L-ala-D-glu-meso-2,6-diaminopimeloyl-D-ala-D-ala + 0.139553 UTP + 0.409798 L-Valine + 0.000330231 Zinc => 52.2462 ADP + 52.2462 H+ + 52.242 Phosphate + 0.749462 Diphosphate